Organism: Ostreococcus lucimarinus CCE9901. Proteins placed by automatic annotation (unreviewed entries).

Sub-pathway: phosphatidylethanolamine from CDP-diacylglycerol
Step 1 of 2: CDP-diacylglycerol--serine O-phosphatidyltransferase (EC 2.7.8.8). Genes: OSTLU_3295 (A4S4K8)
  a CDP-1,2-diacyl-sn-glycerol + L-serine = a 1,2-diacyl-sn-glycero-3-phospho-L-serine + CMP + H(+) [RHEA:16913]

Not placed at a step:
Other members. Genes: OSTLU_33520 (A4S2P2)

Pathway: phosphatidylethanolamine biosynthesis (phospholipid metabolism) in Ostreococcus lucimarinus CCE9901.
